2775496.3 (emmamglass/ProbioticsAndWomensHealth): Tyrosine metabolism
Organism: Mycobacterium senriense
23 reactions and 30 genes.
The model file names no subsystems; reactions are grouped by the subsystem or pathway that their identifiers have in BiGG, VMH, KEGG or MetaCyc, so a group may be only a fragment of its pathway.
Identifiers like mfj:MFLOJ_47730 are KEGG genes, often of other species, which seem to stand in for this genome's matching genes.

reaction | equation | compartment | EC | gene rule | PMID
Adrenaline Oxidase | L-Adrenaline + H2O + O2 => 3,4-Dihydroxymandelaldehyde + H2O2 + Methanamine | cytosol | 1.4.3.4 | mfj:MFLOJ_47730 or mchi:AN480_20545 | -
3,4-Dihydroxyphenylglycolaldehyde Reductase | NADH + H+ + 3,4-Dihydroxymandelaldehyde <=> 3,4-Dihydroxyphenylethyleneglycol + NAD | cytosol | 1.1.1.1 | msm:MSMEG_6616 or bmd:BMD_3612 or rpc:RPC_2974 or bxe:Bxe_C1266 or rpb:RPB_1148 or mit:OCO_05980 or mpa:MAP_1613c or mtua:CSH63_14830 or fal:FRAAL5274 or scu:SCE1572_42825 or blo:BL1090 or mdx:BTO20_12475 or rcr:NCTC10994_04193 or toy:FO059_07865 or mit:OCO_26870 or gpo:GPOL_c28920 or myo:OEM_49560 | -
S-Adenosyl-L-methionine:catechol O-methyltransferase | S-Adenosyl-L-methionine + 3,4-Dihydroxyphenylethyleneglycol <=> 3-Methoxy-4-hydroxyphenylethyleneglycol + S-Adenosyl-homocysteine + H+ | cytosol | 2.1.1.6 | myo:OEM_28340 or mxe:MYXE_26640 | -
Adrenaline O-Methyltransferase | S-Adenosyl-L-methionine + L-Adrenaline <=> S-Adenosyl-homocysteine + H+ + L-Metanephrine | cytosol | 2.1.1.6 | myo:OEM_28340 or mxe:MYXE_26640 | -
S-Adenosyl-L-methionine:catechol O-methyltransferase | Dihydroxymandelic acid + S-Adenosyl-L-methionine <=> Vanillylmandelic acid + S-Adenosyl-homocysteine + H+ | cytosol | 2.1.1.6 | myo:OEM_28340 or mxe:MYXE_26640 | -
RXN6666-7 | S-Adenosyl-L-methionine + Dopamine <=> S-Adenosyl-homocysteine + H+ + 3-Methoxytyramine | cytosol | 2.1.1.6 | myo:OEM_28340 or mxe:MYXE_26640 | -
S-Adenosyl-L-methionine:catechol O-methyltransferase | Homoprotocatechuate + S-Adenosyl-L-methionine <=> Homovanillate + S-Adenosyl-homocysteine + H+ | cytosol | 2.1.1.25, 2.1.1.6 | myo:OEM_28340 or mxe:MYXE_26640 | -
Noradrenaline O-Methyltransferase | S-Adenosyl-L-methionine + Arterenol <=> S-Adenosyl-homocysteine + H+ + L-Normetanephrine | cytosol | 2.1.1.6 | myo:OEM_28340 or mxe:MYXE_26640 | -
Normetanephrine Oxidase | L-Normetanephrine + H2O + O2 => 3-Methoxy-4-hydroxyphenylglycolaldehyde + NH3 + H2O2 | cytosol | 1.4.3.4 | mfj:MFLOJ_47730 or mchi:AN480_20545 | -
3-Methoxytyramine:Oxygen Oxidoreductase (Deaminating) (Copper-Containing) | 3-Methoxytyramine + H2O + O2 => 3-Methoxy-4-hydroxyphenylacetaldehyde + NH3 + H2O2 | cytosol | 1.4.3.4 | mfj:MFLOJ_47730 or mchi:AN480_20545 | -
Metanephrine Oxidase | L-Metanephrine + H2O + O2 => H2O2 + Methanamine + 3-Methoxy-4-hydroxyphenylglycolaldehyde | cytosol | 1.4.3.4 | mfj:MFLOJ_47730 or mchi:AN480_20545 | -
4-(2-Aminoethyl)-1,2-benzenediol:oxygen | Dopamine + H2O + O2 => Protocatechuatealdehyde + NH3 + H2O2 | cytosol | 1.4.3.21, 1.4.3.4, 1.4.3.6 | mfj:MFLOJ_47730 or mchi:AN480_20545 | -
Tyramine:oxygen oxidoreductase(deaminating)(flavin-containing) | Tyramine + H2O + O2 => 4-Hydroxyphenylacetaldehyde + NH3 + H2O2 | cytosol | 1.4.3.21, 1.4.3.4, 1.4.3.6 | mfj:MFLOJ_47730 or mchi:AN480_20545 | -
Noradrenaline Oxidase | Arterenol + H2O + O2 => NH3 + H2O2 + 3,4-Dihydroxymandelaldehyde | cytosol | 1.4.3.4 | mfj:MFLOJ_47730 or mchi:AN480_20545 | -
3-Fumarylpyruvate Fumarylhydrolase | 3-Fumarylpyruvate + H2O => Fumarate + Pyruvate + H+ | cytosol | 3.7.1.-, 3.7.1.20, 3.7.1.5 | fal:FRAAL6170 | -
rxn01203 | Pyruvate + 4-Oxobutanoate <=> 2,4-Dihydroxyhept-2-enedioate | cytosol | 4.1.2.- | mit:OCO_14000 or mav:MAV_5121 | -
rxn02883 | 2-Oxohept-3-enedioate + H2O <=> 2,4-Dihydroxyhept-2-enedioate | cytosol | 4.2.1.- | mit:OCO_13990 | -
2,4-dihydroxyhept-2-enedioate hydro-lyase | 2-Hydroxyhepta-2,4-dienedioate + H2O <=> 2,4-Dihydroxyhept-2-enedioate | cytosol | 4.2.1.- | mit:OCO_13990 | -
Gentisate:oxygen 1,2-oxidoreductase (decyclizing) | Gentisate + O2 => Maleylpyruvate + H+ | cytosol | 1.13.11.4 | byi:BYI23_D012530 | -
Homogentisate 1,2-dioxygenase | Homogentisate + O2 => 4-Maleylacetoacetate + H+ | cytosol | 1.13.11.5 | mid:MIP_00240 or mia:OCU_38710 | -
3,4-Dihydroxy-L-Phenylalanine:Oxygen 4,5-Oxidoreductase (Recyclizing) | L-Dopa + O2 => 4-(L-Alanin-3-yl)-2-hydroxy-cis,cis-muconate 6-semialdehyde + H+ | cytosol | 1.13.11.-, 1.13.11.29 | mtv:RVBD_0781 | -
5-Oxopent-3-ene-1,2,5-tricarboxylate carboxy-lyase | 5-Carboxy-2-oxohept-3-enedioate + H+ => CO2 + 2-Hydroxyhepta-2,4-dienedioate | cytosol | 4.1.1.68 | sti:Sthe_2803 | -
rxn02885 | 2-Oxohept-3-enedioate <=> 2-Hydroxyhepta-2,4-dienedioate | cytosol | 5.3.2.M1, 5.3.3.- | sti:Sthe_2803 | -

Genes: mfj:MFLOJ_47730, mchi:AN480_20545, msm:MSMEG_6616, bmd:BMD_3612, rpc:RPC_2974, bxe:Bxe_C1266, rpb:RPB_1148, mit:OCO_05980, mpa:MAP_1613c, mtua:CSH63_14830, fal:FRAAL5274, scu:SCE1572_42825, blo:BL1090, mdx:BTO20_12475, rcr:NCTC10994_04193, toy:FO059_07865, mit:OCO_26870, gpo:GPOL_c28920, myo:OEM_49560, fal:FRAAL6170, byi:BYI23_D012530, myo:OEM_28340, mxe:MYXE_26640, mid:MIP_00240, mia:OCU_38710, mtv:RVBD_0781, mit:OCO_13990, mit:OCO_14000, mav:MAV_5121, sti:Sthe_2803